Organism: Agrobacterium tumefaciens str. B6. Proteins placed by automatic annotation (unreviewed entries).

Sub-pathway: L-histidine from 5-phospho-alpha-D-ribose 1-diphosphate
Step 1 of 9: ATP phosphoribosyltransferase (EC 2.4.2.17). Genes: hisG (AGR4A_Cc50009, A0A822V493)
  1-(5-phospho-beta-D-ribosyl)-ATP + diphosphate = 5-phospho-alpha-D-ribose 1-diphosphate + ATP [RHEA:18473]
Step 2 of 9: phosphoribosyl-ATP diphosphatase (EC 3.6.1.31). Genes: hisE (AGR4A_Cc20332, A0A822V107)
  1-(5-phospho-beta-D-ribosyl)-ATP + H2O = 1-(5-phospho-beta-D-ribosyl)-5'-AMP + diphosphate + H(+) [RHEA:22828]
Step 3 of 9: phosphoribosyl-AMP cyclohydrolase (EC 3.5.4.19); phosphoribosyl-ATP diphosphatase (EC 3.6.1.31). Genes: hisI (AGR4A_Cc170166, A0A822UXV3)
  1-(5-phospho-beta-D-ribosyl)-5'-AMP + H2O = 1-(5-phospho-beta-D-ribosyl)-5-[(5-phospho-beta-D-ribosylamino)methylideneamino]imidazole-4-carboxamide [RHEA:20049]
  1-(5-phospho-beta-D-ribosyl)-ATP + H2O = 1-(5-phospho-beta-D-ribosyl)-5'-AMP + diphosphate + H(+) [RHEA:22828]
Step 4 of 9: 1-(5-phosphoribosyl)-5-[(5-phosphoribosylamino)methylideneamino]imidazole-4-carboxamide isomerase (EC 5.3.1.16). Genes: hisA (AGR4A_Cc20334, A0A822UZQ0)
  1-(5-phospho-beta-D-ribosyl)-5-[(5-phospho-beta-D-ribosylamino)methylideneamino]imidazole-4-carboxamide = 5-[(5-phospho-1-deoxy-D-ribulos-1-ylimino)methylamino]-1-(5-phospho-beta-D-ribosyl)imidazole-4-carboxamide [RHEA:15469]
Step 5 of 9: imidazole glycerol-phosphate synthase (EC 4.3.2.10). Genes: hisF (AGR4A_Cc20333, A0A822V136)
  5-[(5-phospho-1-deoxy-D-ribulos-1-ylimino)methylamino]-1-(5-phospho-beta-D-ribosyl)imidazole-4-carboxamide + L-glutamine = D-erythro-1-(imidazol-4-yl)glycerol 3-phosphate + 5-amino-1-(5-phospho-beta-D-ribosyl)imidazole-4-carboxamide + L-glutamate + H(+) [RHEA:24793]
Step 5 of 9: imidazole glycerol-phosphate synthase (EC 4.3.2.10); glutaminase (EC 3.5.1.2). Genes: hisH (AGR4A_Cc20335, A0A822UX51)
  5-[(5-phospho-1-deoxy-D-ribulos-1-ylimino)methylamino]-1-(5-phospho-beta-D-ribosyl)imidazole-4-carboxamide + L-glutamine = D-erythro-1-(imidazol-4-yl)glycerol 3-phosphate + 5-amino-1-(5-phospho-beta-D-ribosyl)imidazole-4-carboxamide + L-glutamate + H(+) [RHEA:24793]
  L-glutamine + H2O = L-glutamate + NH4(+) [RHEA:15889]
Step 6 of 9: imidazoleglycerol-phosphate dehydratase (EC 4.2.1.19). Genes: hisB (AGR4A_Cc20337, A0A822UYU0)
  D-erythro-1-(imidazol-4-yl)glycerol 3-phosphate = 3-(imidazol-4-yl)-2-oxopropyl phosphate + H2O [RHEA:11040]
Step 7 of 9: histidinol-phosphate transaminase (EC 2.6.1.9). Genes: hisC (AGR4A_Lc40383, A0A822V988)
  L-histidinol phosphate + 2-oxoglutarate = 3-(imidazol-4-yl)-2-oxopropyl phosphate + L-glutamate [RHEA:23744]
Step 8 of 9: histidinol-phosphatase (EC 3.1.3.15). Genes: AGR4A_Lc10067 (A0A822V666), AGR4A_Lc40616 (A0A822VA39)
  L-histidinol phosphate + H2O = L-histidinol + phosphate [RHEA:14465]
Step 9 of 9: histidinol dehydrogenase (EC 1.1.1.23). Genes: hisD (AGR4A_Cc40073, A0A822V3J1)
  L-histidinol + 2 NAD(+) + H2O = L-histidine + 2 NADH + 3 H(+) [RHEA:20641]

Not placed at a step:
Other members. Genes: hisZ (AGR4A_Cc50008, A0A822UY39)

Pathway: L-histidine biosynthesis (amino-acid biosynthesis) in Agrobacterium tumefaciens str. B6.
